MapMan bin: Photosynthesis
Species: Solanum lycopersicum
Database: MapMan bin assignment (MapMan store resource 539)
Identifier: 1
Child terms with annotated genes: Photosynthesis > photophosphorylation (327); Photosynthesis > calvin cycle (54); Photosynthesis > photorespiration (30); Photosynthesis > CAM/C4 photosynthesis (11); Photosynthesis > carbon dioxide-bicarbonate interconversion (12)

Photosynthesis > photophosphorylation (327):
atpA, atpB, atpE, atpF, atpH, atpI, CAB-10A, Cab-1A, Cab-1D, Cab-3C, CAB-8, CAB11, CAB12, CAB13, CAB1B, CAB5, CAB7, CAB9, CBP1, ccsA, cemA, ELIP, FKBP20-2, ftsH6, LHCP,
LOC100037730, LOC101243784, LOC101243864, LOC101244041, LOC101244581, LOC101244751, LOC101245045, LOC101245121, LOC101245163, LOC101245166, LOC101245219, LOC101245302, LOC101245421, LOC101245698, LOC101245880, LOC101246535, LOC101247208, LOC101247293, LOC101247416, LOC101247899, LOC101248140, LOC101248227, LOC101248335, LOC101248341, LOC101248693,
LOC101248905, LOC101248983, LOC101249002, LOC101249229, LOC101249276, LOC101249435, LOC101249750, LOC101249783, LOC101249885, LOC101250094, LOC101250395, LOC101250560, LOC101251157, LOC101251312, LOC101251832, LOC101251845, LOC101251929, LOC101252117, LOC101252151, LOC101252214, LOC101252753, LOC101252927, LOC101253117, LOC101253342, LOC101253380,
LOC101253410, LOC101253702, LOC101254143, LOC101254767, LOC101254806, LOC101255121, LOC101255222, LOC101255370, LOC101255525, LOC101255756, LOC101256427, LOC101256588, LOC101256723, LOC101256756, LOC101257008, LOC101257186, LOC101257480, LOC101257676, LOC101257833, LOC101258029, LOC101258049, LOC101258059, LOC101258104, LOC101258592, LOC101258885,
LOC101259028, LOC101259035, LOC101259113, LOC101259223, LOC101259227, LOC101259493, LOC101259586, LOC101259692, LOC101259949, LOC101260274, LOC101260362, LOC101260607, LOC101260611, LOC101261284, LOC101261858, LOC101262255, LOC101262260, LOC101262362, LOC101262449, LOC101262460, LOC101262532, LOC101262783, LOC101262900, LOC101262936, LOC101262961,
LOC101263049, LOC101263088, LOC101263124, LOC101263137, LOC101263383, LOC101263732, LOC101263865, LOC101264609, LOC101264980, LOC101265149, LOC101265206, LOC101265242, LOC101265249, LOC101265513, LOC101265617, LOC101265784, LOC101265901, LOC101266059, LOC101266364, LOC101266426, LOC101266598, LOC101266666, LOC101267576, LOC101267774, LOC101268123,
LOC101268280, LOC101268297, LOC101268563, LOC101268617, LOC101268704, LOC101268824, LOC104648556, LOC104649495, LOC109120519, LOC543930, LOC543978, ndhA, ndhC, ndhD, ndhE, ndhF, ndhG, ndhH, ndhI, ndhJ, ndhK, OEE1, ORR, p0cd46, p0cd47,
petA, petB, petD, PETE, petG, petL, petN, psaA, psaB, psaC, psaI, psaJ, psbA, psbB, psbC, psbD, psbE, psbF, psbH, psbI, psbJ, psbK, psbL, psbM, psbN,
PSBO, PSBP, PsbQ, PSBR, psbS, psbT, psbZ, PTOX, SEND33, Solyc00g500020, Solyc00g500021, Solyc00g500024, Solyc00g500026, Solyc00g500027, Solyc00g500041, Solyc00g500049, Solyc00g500050, Solyc00g500054, Solyc00g500056, Solyc00g500057, Solyc00g500058, Solyc00g500061, Solyc00g500062, Solyc00g500064, Solyc00g500065,
Solyc00g500067, Solyc00g500068, Solyc00g500071, Solyc00g500072, Solyc00g500085, Solyc00g500086, Solyc00g500087, Solyc00g500123, Solyc00g500124, Solyc00g500130, Solyc00g500132, Solyc00g500133, Solyc00g500136, Solyc00g500138, Solyc00g500139, Solyc00g500140, Solyc00g500142, Solyc00g500158, Solyc00g500192, Solyc00g500193, Solyc00g500195, Solyc00g500200, Solyc00g500202, Solyc00g500203, Solyc00g500206,
Solyc00g500208, Solyc00g500209, Solyc00g500210, Solyc00g500292, Solyc00g500293, Solyc00g500296, Solyc00g500322, Solyc00g500323, Solyc00g500329, Solyc00g500331, Solyc00g500332, Solyc00g500333, Solyc00g500335, Solyc01g005520, Solyc01g006130, Solyc01g017220, Solyc01g067760, Solyc01g095670, Solyc01g097860, Solyc01g110160, Solyc01g112060, Solyc02g011770, Solyc02g012020, Solyc02g093620, Solyc03g005770,
Solyc03g013600, Solyc03g013615, Solyc04g054520, Solyc04g071930, Solyc04g082920, Solyc05g010240, Solyc05g025600, Solyc05g150137, Solyc06g082950, Solyc07g007280, Solyc07g021380, Solyc07g024040, Solyc07g026910, Solyc07g042820, Solyc07g047850, Solyc07g054290, Solyc07g055320, Solyc07g063190, Solyc07g150117, Solyc08g007770, Solyc08g022180, Solyc08g028860, Solyc09g059660, Solyc09g064580, Solyc09g065910,
Solyc09g082700, Solyc09g083150, Solyc09g092110, Solyc10g017950, Solyc10g044535, Solyc10g044550, Solyc10g045220, Solyc10g045230, Solyc10g061887, Solyc10g074910, Solyc11g006675, Solyc11g006910, Solyc11g021210, Solyc11g021217, Solyc11g021220, Solyc11g050770, Solyc11g068430, Solyc12g009600, Solyc12g010870, Solyc12g056830, Solyc12g150101, SPA, VDE, VKOR, ycf3,
ycf4, ZEP

Photosynthesis > calvin cycle (54):
Solyc02g085940, rbcS1, LOC101253541, LOC101253117, LOC101251315, Solyc04g082910, LOC101267611, LOC101246286, LOC101257160, LOC101257241, mdh, LOC101264255, LOC101253805, Solyc12g094640, FBA3, LOC101266598, LOC101257875, LOC101264273, LOC543974, rbcL, Solyc03g094177, Solyc05g050970, Cpn21, RBCS4, LOC101249788,
LOC101259632, LOC101246564, LOC101247926, Solyc03g094175, LOC101250725, Solyc00g500063, LOC101260852, Solyc05g013150, LOC101249777, FBA1, LOC101264031, Solyc05g010240, LOC101255322, Solyc11g006060, Solyc10g054870, LOC101265242, chMDH, LOC101264821, FBA2, LOC101259113, LOC101264004, LOC101264109, LOC101259035, LOC101245299, Solyc12g009250,
LOC101246758, Solyc02g081060, LOC101266713, Solyc01g111020

Photosynthesis > photorespiration (30):
- ADH11A4a (glycine cleavage system H protein, mitochondrial)
- GLO2 (glycolate oxidase)
- LOC100191110 (glycerate dehydrogenase)
- LOC101055519 (Hop-interacting protein THI032)
- LOC101243827 (glyoxylate/hydroxypyruvate reductase HPR3)
- LOC101244164 (hydroxyphenylpyruvate reductase)
- LOC101244755 (D-glycerate 3-kinase, chloroplastic)
- LOC101244882 (glycine cleavage system H protein, mitochondrial)
- LOC101245444 (dihydrolipoyl dehydrogenase, mitochondrial)
- LOC101249137 (aminomethyltransferase, mitochondrial)
- LOC101249417 (phosphoglycolate phosphatase 1A, chloroplastic)
- LOC101250548 (serine hydroxymethyltransferase 7-like)
- LOC101254439 (serine hydroxymethyltransferase, mitochondrial)
- LOC101255287 (phosphoglycolate phosphatase 2)
- LOC101256090 (serine hydroxymethyltransferase 4)
- LOC101258615 (glycine cleavage system H protein 2, mitochondrial)
- LOC101259725 (serine hydroxymethyltransferase 4)
- LOC101260070 (glycine dehydrogenase (decarboxylating), mitochondrial)
- LOC101263138 (serine hydroxymethyltransferase 3, chloroplastic)
- LOC101263391 (hydroxyphenylpyruvate reductase)
- LOC101264818 (serine hydroxymethyltransferase, mitochondrial)
- LOC101265236 (glutamate--glyoxylate aminotransferase 2)
- LOC101267301 (serine hydroxymethyltransferase 3, chloroplastic-like)
- LOC138347376 (glyoxylate/hydroxypyruvate/pyruvate reductase 2KGR-like)
- LOC544106 (peroxisomal (S)-2-hydroxy-acid oxidase GLO1)
- LOC544237 (dihydrolipoamide dehydrogenase precursor)
- LrgB (plastidal glycolate/glycerate translocator 1-like)
- Solyc01g007940
- Solyc08g080030
- Solyc12g044250

Photosynthesis > CAM/C4 photosynthesis (11):
LOC101249257 LOC101251924 PEPC1 PEPC2 PEPC4 ppc1 ppc2 PPCK1 Solyc01g090710 Solyc06g053620 Solyc09g090140

Photosynthesis > carbon dioxide-bicarbonate interconversion (12):
Solyc11g069640, LOC101264130, ca3, LOC543802, LOC101267926, LOC101259260, LOC101247478, ca2, Solyc09g010970, LOC101254722, Solyc06g075060, LOC101268239
